# Selenocompound metabolism - Macrococcus bovicus
KEGG pathway mboc00450
Organism: Macrococcus bovicus (Prokaryotes > Bacteria > Bacilli > Macrococcus)
Derived from the reference map by orthology, which does not show that the pathway is active here.
Only part of this genome's gene assignments is listed here.
Class: Metabolism > Metabolism of other amino acids

[Reactions]
* Selenite => Hydrogen selenide. Hydrogen selenide + 3 NADP+ + 3 H2O <=> Selenite + 3 NADPH + 5 H+ (R03596, EC 1.8.1.9). Catalysed by thioredoxin reductase (NADPH): trxB (QSV55_03200).
* Methylselenic acid => Methaneselenol. 2 NADPH + 2 H+ + Methylselenic acid <=> 2 NADP+ + 2 H2O + Methaneselenol (R09372, EC 1.8.1.9). Catalysed by thioredoxin reductase (NADPH): trxB.
